MapMan bin: Cell division > mitochondrion/peroxisome binary fission > peroxisome fission
Species: Physcomitrium patens
Database: MapMan bin assignment (MapMan store resource 542)
Identifier: 13.6.6
Parent bin: Cell division > mitochondrion/peroxisome binary fission
Child terms with annotated genes: Cell division > mitochondrion/peroxisome binary fission > peroxisome fission > peroxisomal fission factor (PEX11) (6); Cell division > mitochondrion/peroxisome binary fission > peroxisome fission > PEX11-repression factor (FHA3) (2)

Cell division > mitochondrion/peroxisome binary fission > peroxisome fission > peroxisomal fission factor (PEX11) (6):
- pp3c19_20730v3.1
- pp3c3_15780v3.1
- pp3c26_4230v3.1
- pp3c24_12360v3.1
- pp3c18_11990v3.1
- pp3c2_11370v3.1

Cell division > mitochondrion/peroxisome binary fission > peroxisome fission > PEX11-repression factor (FHA3) (2):
- pp3c19_11080v3.1
- pp3c18_4140v3.1
